KBase model GCF_000025625.1: genome-scale metabolic model of Natrialba magadii ATCC 43099

The model has 908 reactions, 884 metabolites and 682 genes. Metabolites by compartment: cytosol 825, extracellular space 59.
The model file names no subsystems; reactions are grouped by the subsystem or pathway that their identifiers have in BiGG, VMH, KEGG or MetaCyc, so a group may be only a fragment of its pathway.

Subsystems (reactions, genes):
- Reactions with no subsystem: 153, 111
- Exchange and demand reactions: 61, 0
- Pyrimidine metabolism: 46, 40
- Purine metabolism: 39, 32
- Transport: 39, 49
- Glycerophospholipid metabolism: 29, 7
- Porphyrin and chlorophyll metabolism: 25, 19
- Valine, leucine and isoleucine degradation: 20, 27
- Glycolysis / Gluconeogenesis: 20, 33
- Fatty acid elongation: 19, 19
- Phenylalanine, tyrosine and tryptophan biosynthesis: 19, 16
- Glycine, serine and threonine metabolism: 19, 32
- Arginine and proline metabolism: 19, 33
- Lipopolysaccharide biosynthesis: 18, 0
- Histidine metabolism: 15, 20
- Ubiquinone and other terpenoid-quinone biosynthesis: 14, 13
- Alanine, aspartate and glutamate metabolism: 14, 19
- Transport, Inner Membrane: 14, 36
- Fatty acid biosynthesis: 14, 26
- Pentose phosphate pathway: 13, 12
- Cysteine and methionine metabolism: 12, 15
- Folate biosynthesis: 11, 6
- Pantothenate and CoA biosynthesis: 11, 9
- Nicotinate and nicotinamide metabolism: 11, 11
- Terpenoid backbone biosynthesis: 10, 8
- Amino sugar and nucleotide sugar metabolism: 10, 16
- Lipopolysaccharide Biosynthesis / Recycling: 10, 0
- Riboflavin metabolism: 9, 4
- Valine, leucine and isoleucine biosynthesis: 9, 8
- Pyruvate metabolism: 9, 13
- Oxidative Phosphorylation: 8, 13
- Citrate cycle (TCA cycle): 8, 10
- Inorganic Ion Transport and Metabolism: 7, 22
- Glyoxylate and dicarboxylate metabolism: 7, 12
- Lysine biosynthesis: 7, 3
- beta-Alanine metabolism: 6, 15
- Thiamine metabolism: 6, 4
- Streptomycin biosynthesis: 6, 6
- Propanoate metabolism: 5, 5
- Nitrogen metabolism: 5, 3
- Fatty Acid Degradation: 5, 25
- One carbon pool by folate: 5, 3
- Peptidoglycan biosynthesis: 5, 1
- Glycerolipid metabolism: 4, 14
- Methane metabolism: 4, 5
- Carotenoid biosynthesis: 3, 2
- Phenylalanine metabolism: 3, 7
- Vitamin B6 metabolism: 3, 7
- Starch and sucrose metabolism: 3, 2
- Inositol phosphate metabolism: 3, 2
- Cofactor and Prosthetic Group Biosynthesis: 3, 4
- Synthesis and degradation of ketone bodies: 3, 5
- L-lysine biosynthesis V: 3, 3
- Tryptophan metabolism: 3, 3
- Transport, extracellular: 3, 2
- D-Glutamine and D-glutamate metabolism: 3, 0
- Benzoate degradation: 2, 5
- Cysteine Metabolism: 2, 3
- glycerol-3-phosphate to cytochrome bo oxidase electron transfer: 2, 2
- Alternate Carbon Metabolism: 2, 2
- Tyrosine metabolism: 2, 1
- superpathway of chorismate metabolism: 2, 1
- Lysine degradation: 2, 11
- Citric Acid Cycle: 2, 3
- Glutathione metabolism: 2, 4
- Biotin metabolism: 2, 3
- adenosylcobalamin biosynthesis II (aerobic): 2, 1
- aerobic respiration I (cytochrome c): 2, 5
- long-chain fatty acid activation: 2, 7
- Valine, leucine, and isoleucine metabolism: 2, 5
- D-Alanine metabolism: 2, 0
- Lipid A-core biosynthesis (E. coli K-12): 2, 0
- Fatty acid synthesis: 2, 0
- Biosynthesis of siderophore group nonribosomal peptides: 1, 1
- (aminomethyl)phosphonate degradation: 1, 2
- Methionine Metabolism: 1, 1
- Transport, Vacuolar: 1, 0
- Purine and Pyrimidine Biosynthesis: 1, 1
- Cyanoamino acid metabolism: 1, 1
- catechol degradation to beta-ketoadipate: 1, 1
- Peptidoglycan Metabolism: 1, 1
- Aminobenzoate degradation: 1, 1
- Lipoic acid metabolism: 1, 2
- superoxide radicals degradation: 1, 1
- choline-O-sulfate degradation: 1, 2
- Galactose metabolism: 1, 7
- Oxidoreduction of electron transfer metabolites: 1, 12
- rubber biosynthesis: 1, 1
- Lipids: 1, 6
- heterolactic fermentation: 1, 1
- Butanoate metabolism: 1, 7
- superpathway of methylglyoxal degradation: 1, 1
- acetoin degradation: 1, 3
- pyruvate fermentation to hexanol (engineered): 1, 6
- Central Metabolism: 1, 4
- Carbon fixation pathways in prokaryotes: 1, 3
- Pentose and glucuronate interconversions: 1, 1
- Channel-type facilitator: 1, 6
- Styrene degradation: 1, 1
- trehalose biosynthesis I: 1, 1
- Nucleotide Metabolism: 1, 1
- superpathway of histidine, purine, and pyrimidine biosynthesis: 1, 1
- Transport, Outer Membrane Porin: 1, 1
- Fructose and mannose metabolism: 1, 2
- Fatty acid activation: 1, 7
- pentose phosphate pathway (oxidative branch) I: 1, 0
- Teichoic acid biosynthesis: 1, 0
- L-lysine biosynthesis I: 1, 0
- superpathway of purine nucleotides de novo biosynthesis II: 1, 0
- Threonine and Lysine Metabolism: 1, 0
- Fatty Acid Metabolism: 1, 0
- Toluene degradation: 1, 0
- Carbon fixation in photosynthetic organisms: 1, 0
- superpathway of (Kdo)2-lipid A biosynthesis: 1, 0

Biomass reaction GramNegativeBiomass auto biomass: 35.5403 H2O + 40.1102 ATP + 0.00309647 NAD + 0.00309647 NADP + 0.00309647 CoA + 0.00309647 FAD + 0.00309647 Pyridoxal phosphate + 0.00309647 S-Adenosyl-L-methionine + 0.219088 L-Glutamate + 0.00309647 Heme + 0.00309647 Mn2+ + 0.50987 Glycine + 0.00309647 Zn2+ + 0.427934 L-Alanine + 0.135407 GTP + 0.285438 L-Lysine + 0.200831 L-Aspartate + 0.00309647 GSH + 0.00309647 Sulfate + 0.246697 L-Arginine + 0.0841036 CTP + 0.219088 L-Glutamine + 0.179456 L-Serine + 0.00309647 TPP + 0.00309647 Cu2+ + 0.127801 L-Methionine + 0.0908319 UTP + 0.00309647 Ca2+ + 0.0472019 L-Tryptophan + 0.154519 L-Phenylalanine + 0.120677 L-Tyrosine + 0.0761465 L-Cysteine + 0.00309647 Tetrahydrofolate + 0.00309647 Cl- + 0.375389 L-Leucine + 0.0124627 dATP + 0.00309647 Putrescine + 0.0792636 L-Histidine + 0.184355 L-Proline + 0.200831 L-Asparagine + 0.00309647 Co2+ + 0.352233 L-Valine + 0.211073 L-Threonine + 0.00309647 Calomide + 0.00309647 10-Formyltetrahydrofolate + 0.00309647 K+ + 0.00309647 Riboflavin + 0.019575 dGTP + 0.00309647 Mg + 0.00309647 Spermidine + 0.241799 L-Isoleucine + 0.00309647 5-Methyltetrahydrofolate + 0.019575 dCTP + 0.0124627 TTP + 0.00309647 Siroheme + 0.0250106 Bactoprenyl diphosphate + 0.00309647 Fe2+ + 0.00309647 fe3 + 0.00309647 ACP + 0.00309647 2-Demethylmenaquinone 8 + 0.0250106 core oligosaccharide lipid A + 0.00309647 Menaquinone 8 + 0.010648 phosphatidylethanolamine dioctadecanoyl + 0.010648 Phosphatidylglycerol dioctadecanoyl + 0.00309647 Ubiquinone-8 + 0.0250106 Peptidoglycan polymer (n subunits) + 0.010648 Diisoheptadecanoylphosphatidylethanolamine + 0.010648 Dianteisoheptadecanoylphosphatidylethanolamine + 0.010648 Diisoheptadecanoylphosphatidylglycerol + 0.010648 Dianteisoheptadecanoylphosphatidylglycerol + 0.010648 Stearoylcardiolipin (B. subtilis) + 0.010648 Isoheptadecanoylcardiolipin (B. subtilis) + 0.010648 Anteisoheptadecanoylcardiolipin (B. subtilis) + Protein biosynthesis + DNA replication + RNA transcription => 40 ADP + 39.9969 Phosphate + 0.484593 PPi + 40 H+ + 0.00309647 Dimethylbenzimidazole + 0.00309647 Cobinamide + Biomass + 0.00309647 apo-ACP + 0.0250106 Peptidoglycan polymer (n-1 subunits)